Organism: Citrus clementina
Source: MapMan bin assignment (PLAZA 5.0)

Genes assigned to this bin (3):
- LOC18032289 (putative E3 ubiquitin-protein ligase RF298)
- LOC18044881 (MND1-interacting protein 1)
- LOC18046350 (putative E3 ubiquitin-protein ligase RF298)

MapMan bin: Protein homeostasis > ubiquitin-proteasome system > ubiquitin-fold protein conjugation > ubiquitin conjugation (ubiquitylation) > ubiquitin-ligase E3 activities > RING-domain E3 ligase activities > E3 ubiquitin ligase (PIR)
Identifier: 19.2.2.1.4.3.7
Parent bin: Protein homeostasis > ubiquitin-proteasome system > ubiquitin-fold protein conjugation > ubiquitin conjugation (ubiquitylation) > ubiquitin-ligase E3 activities > RING-domain E3 ligase activities
